Thiamine diphosphate biosynthesis in Tribonema minus

Class: Cofactor biosynthesis. Proteins placed by automatic annotation (unreviewed entries).

Sub-pathway: thiamine diphosphate from thiamine
Step 1 of 1: thiamine diphosphokinase (EC 2.7.6.2). Genes: JKP88DRAFT_206893 (A0A835ZF58)
  thiamine + ATP = thiamine diphosphate + AMP + H(+) [RHEA:11576]
